# Proteasome - Acanthisitta chloris (rifleman)
KEGG pathway achl03050
Organism: Acanthisitta chloris (rifleman) (Eukaryotes > Animals > Birds > Passeriformes)
Genes are placed on KEGG's reference pathway by orthology. The organism may not use every step.
Class: Genetic Information Processing > Folding, sorting and degradation

[Genes]
PSMD3 (103804958): LOW QUALITY PROTEIN: 26S proteasome non-ATPase regulatory subunit 3 [K03033]
PSMD9 (103799297): 26S proteasome non-ATPase regulatory subunit 9 [K06693]
PSMD12 (103801630): LOW QUALITY PROTEIN: 26S proteasome non-ATPase regulatory subunit 12 [K03035]
PSMD11 (103802206): 26S proteasome non-ATPase regulatory subunit 11 [K03036]
PSMD6 (103799879): 26S proteasome non-ATPase regulatory subunit 6 [K03037]
PSMD7 (103805817): 26S proteasome non-ATPase regulatory subunit 7 [K03038]
PSMD13 (103811263): 26S proteasome non-ATPase regulatory subunit 13 [K03039]
PSMD14 (103806459): 26S proteasome non-ATPase regulatory subunit 14 [K03030]
PSMD4 (103806800): 26S proteasome non-ATPase regulatory subunit 4 [K03029]
PSMD2 (103810311): LOW QUALITY PROTEIN: 26S proteasome non-ATPase regulatory subunit 2 [K03028]
PSMD1 (103808097): 26S proteasome non-ATPase regulatory subunit 1 [K03032]
ADRM1 (103797990): proteasomal ubiquitin receptor ADRM1 [K06691]
PSMC2 (103805633): 26S protease regulatory subunit 7 [K03061]
PSMC1 (103803080): LOW QUALITY PROTEIN: 26S protease regulatory subunit 4 [K03062]
PSMC5 (103806749): 26S protease regulatory subunit 8 [K03066]
PSMC6 (103807402): 26S protease regulatory subunit 10B [K03064]
PSMC3 (103802549): 26S protease regulatory subunit 6A [K03065]
PSME3 (103808900): proteasome activator complex subunit 3 [K06698]
PSME4 (103799624): LOW QUALITY PROTEIN: proteasome activator complex subunit 4 [K06699]
PSMA6 (103799023): proteasome subunit alpha type-6 [K02730; EC 3.4.25.1]
PSMA2 (103809252): proteasome subunit alpha type-2 [K02726; EC 3.4.25.1]
PSMA4 (103808859): proteasome subunit alpha type-4 [K02728; EC 3.4.25.1]
PSMA7 (103798612): proteasome subunit alpha type-7 [K02731; EC 3.4.25.1]
PSMA5 (103812209): proteasome subunit alpha type-5 [K02729; EC 3.4.25.1]
PSMA1 (103806659): proteasome subunit alpha type-1 [K02725; EC 3.4.25.1]
PSMA3 (103798091): proteasome subunit alpha type-3 [K02727; EC 3.4.25.1]
PSMB7 (103812052): proteasome subunit beta type-7 [K02739; EC 3.4.25.1]
PSMB3 (103797482): proteasome subunit beta type-3 [K02735; EC 3.4.25.1]
PSMB2 (103811191): proteasome subunit beta type-2 isoform X1 [K02734; EC 3.4.25.1]
PSMB1 (103802223): LOW QUALITY PROTEIN: proteasome subunit beta type-1 [K02732; EC 3.4.25.1]
PSMB4 (103806249): proteasome subunit beta type-4 [K02736; EC 3.4.25.1]
IFNG (103808539): interferon gamma [K04687]
PSMF1 (103809988): proteasome inhibitor PI31 subunit [K06700]
POMP (103800470): proteasome maturation protein [K11599]
